Organism: Planctopirus ephydatiae. Proteins placed by automatic annotation (unreviewed entries).

Sub-pathway: L-histidine from 5-phospho-alpha-D-ribose 1-diphosphate
Step 1 of 9: ATP phosphoribosyltransferase (EC 2.4.2.17). Genes: hisG (Spb1_31090, A0A518GRL3)
  1-(5-phospho-beta-D-ribosyl)-ATP + diphosphate = 5-phospho-alpha-D-ribose 1-diphosphate + ATP [RHEA:18473]
Step 3 of 9: phosphoribosyl-AMP cyclohydrolase (EC 3.5.4.19); phosphoribosyl-ATP diphosphatase (EC 3.6.1.31). Genes: hisI (Spb1_31080, A0A518GRF8)
  1-(5-phospho-beta-D-ribosyl)-5'-AMP + H2O = 1-(5-phospho-beta-D-ribosyl)-5-[(5-phospho-beta-D-ribosylamino)methylideneamino]imidazole-4-carboxamide [RHEA:20049]
  1-(5-phospho-beta-D-ribosyl)-ATP + H2O = 1-(5-phospho-beta-D-ribosyl)-5'-AMP + diphosphate + H(+) [RHEA:22828]
Step 4 of 9: 1-(5-phosphoribosyl)-5-[(5-phosphoribosylamino)methylideneamino]imidazole-4-carboxamide isomerase (EC 5.3.1.16). Genes: hisA (Spb1_28980, A0A518GQV5)
  1-(5-phospho-beta-D-ribosyl)-5-[(5-phospho-beta-D-ribosylamino)methylideneamino]imidazole-4-carboxamide = 5-[(5-phospho-1-deoxy-D-ribulos-1-ylimino)methylamino]-1-(5-phospho-beta-D-ribosyl)imidazole-4-carboxamide [RHEA:15469]
Step 5 of 9: imidazole glycerol-phosphate synthase (EC 4.3.2.10). Genes: hisF (Spb1_35890, A0A518GST3)
  5-[(5-phospho-1-deoxy-D-ribulos-1-ylimino)methylamino]-1-(5-phospho-beta-D-ribosyl)imidazole-4-carboxamide + L-glutamine = D-erythro-1-(imidazol-4-yl)glycerol 3-phosphate + 5-amino-1-(5-phospho-beta-D-ribosyl)imidazole-4-carboxamide + L-glutamate + H(+) [RHEA:24793]
Step 5 of 9: imidazole glycerol-phosphate synthase (EC 4.3.2.10); glutaminase (EC 3.5.1.2). Genes: hisH1 (Spb1_28990, A0A518GQU1)
  5-[(5-phospho-1-deoxy-D-ribulos-1-ylimino)methylamino]-1-(5-phospho-beta-D-ribosyl)imidazole-4-carboxamide + L-glutamine = D-erythro-1-(imidazol-4-yl)glycerol 3-phosphate + 5-amino-1-(5-phospho-beta-D-ribosyl)imidazole-4-carboxamide + L-glutamate + H(+) [RHEA:24793]
  L-glutamine + H2O = L-glutamate + NH4(+) [RHEA:15889]
Step 6 of 9: imidazoleglycerol-phosphate dehydratase (EC 4.2.1.19). Genes: hisB (Spb1_00040, A0A518GHS2)
  D-erythro-1-(imidazol-4-yl)glycerol 3-phosphate = 3-(imidazol-4-yl)-2-oxopropyl phosphate + H2O [RHEA:11040]
Step 7 of 9: histidinol-phosphate transaminase (EC 2.6.1.9). Genes: hisC (Spb1_00050, A0A518GHS6)
  L-histidinol phosphate + 2-oxoglutarate = 3-(imidazol-4-yl)-2-oxopropyl phosphate + L-glutamate [RHEA:23744]
Step 9 of 9: histidinol dehydrogenase (EC 1.1.1.23). Genes: hisD (Spb1_29450, A0A518GQY1)
  L-histidinol + 2 NAD(+) + H2O = L-histidine + 2 NADH + 3 H(+) [RHEA:20641]

Pathway: L-histidine biosynthesis (amino-acid biosynthesis) in Planctopirus ephydatiae.
